RNA polymerase in Methanimicrococcus sp. Es2

Genome GCF_032594435.1 (Euryarchaeota); 10 of 16 orthologous groups present.

- RpoA, DNA-directed RNA polymerase, alpha subunit/40 kD subunit (COG0202): MmiEs2_RS08260 (WP_316559386.1, 267 aa)
- RpoB, DNA-directed RNA polymerase, beta subunit/140 kD subunit (COG0085): MmiEs2_RS03910 (WP_316560228.1, 611 aa), MmiEs2_RS03915 (WP_316560229.1, 562 aa)
- RpoC, DNA-directed RNA polymerase, beta' subunit/160 kD subunit (COG0086): MmiEs2_RS03905 (WP_316560119.1, 882 aa)
- RpoF, DNA-directed RNA polymerase, subunit F (COG1460): MmiEs2_RS01065 (WP_316559593.1, 117 aa)
- RpoZ, DNA-directed RNA polymerase, subunit K/omega (COG1758): MmiEs2_RS00930 (WP_133517917.1, 61 aa)
- RPB5, DNA-directed RNA polymerase, subunit H, RpoH/RPB5 (COG2012): MmiEs2_RS03920 (WP_316560120.1, 80 aa)
- RPB7, DNA-directed RNA polymerase, subunit E'/Rpb7 (COG1095): MmiEs2_RS01590 (WP_316559689.1, 205 aa)
- RPB9, DNA-directed RNA polymerase, subunit M/Transcription elongation factor TFIIS (COG1594): MmiEs2_RS06710 (WP_316559107.1, 103 aa)
- RPB11, DNA-directed RNA polymerase, subunit L/RPAC2 (COG1761): MmiEs2_RS00630 (WP_316559517.1, 97 aa)
- RPC10, DNA-directed RNA polymerase, subunit RPC12/RpoP, contains C4-type Zn-finger (COG1996): MmiEs2_RS02315 (WP_316559825.1, 45 aa)
Not found in this genome: RpoD (COG0568), RpoE (COG1595), RpoE (COG3343), RpoEps (COG5503), RpoN (COG1508), FliA (COG1191)
